Organism: Actinidia chinensis
Source: MapMan bin assignment (PLAZA 5.0)

Genes assigned to this bin (1):
- Actinidia10971

MapMan bin: Amino acid metabolism > biosynthesis > pyruvate family > pyruvate-derived amino acids > ketol-acid reductoisomerase
Identifier: 4.1.3.2.2
Parent bin: Amino acid metabolism > biosynthesis > pyruvate family > pyruvate-derived amino acids
